Organism: Pseudomonas cremoricolorata. Proteins placed by automatic annotation (unreviewed entries).

Member: thymidylate synthase (EC 2.1.1.45). Genes: thyA (LK03_04860, A0A089Y9Z5)
  dUMP + (6R)-5,10-methylene-5,6,7,8-tetrahydrofolate = 7,8-dihydrofolate + dTMP [RHEA:12104]

Pathway: dTTP biosynthesis (pyrimidine metabolism) in Pseudomonas cremoricolorata.
